Organism: Megalodesulfovibrio gigas DSM 1382 = ATCC 19364. Proteins placed by automatic annotation (unreviewed entries).

Member: starch synthase (EC 2.4.1.21). Genes: glgA (DGI_2305, T2GD34)
  [(1->4)-alpha-D-glucosyl](n) + ADP-alpha-D-glucose = [(1->4)-alpha-D-glucosyl](n+1) + ADP + H(+) [RHEA:18189]
Other members. Genes: glgB (DGI_2304, T2GCQ2)

Pathway: glycogen biosynthesis (glycan biosynthesis) in Megalodesulfovibrio gigas DSM 1382 = ATCC 19364.
